Organism: Mucilaginibacter pallidiroseus. Proteins placed by automatic annotation (unreviewed entries).

Sub-pathway: thiamine diphosphate from thiamine phosphate
Step 1 of 1: thiamine-phosphate kinase (EC 2.7.4.16). Genes: thiL (FPZ43_08385, A0A563UF24)
  thiamine phosphate + ATP = thiamine diphosphate + ADP [RHEA:15913]

Pathway: thiamine diphosphate biosynthesis (cofactor biosynthesis) in Mucilaginibacter pallidiroseus.
